# Terpenoid backbone biosynthesis - Acinetobacter towneri
KEGG pathway atg00900
Organism: Acinetobacter towneri (Prokaryotes > Bacteria > other Gammaproteobacteria > Acinetobacter)
Derived from the reference map by orthology, which does not show that the pathway is active here.
Class: Metabolism > Metabolism of terpenoids and polyketides

[C5 isoprenoid biosynthesis, non-mevalonate pathway (module M00096, partly present)]
1. D-Glyceraldehyde 3-phosphate + Pyruvate <=> 1-Deoxy-D-xylulose 5-phosphate. Pyruvate + D-Glyceraldehyde 3-phosphate <=> 1-Deoxy-D-xylulose 5-phosphate + CO2 (R05636, EC 2.2.1.7). Catalysed by 1-deoxy-D-xylulose-5-phosphate synthase: dxs (J4G44_01105).
2. 1-Deoxy-D-xylulose 5-phosphate => 2-C-Methyl-D-erythritol 4-phosphate. 2-C-Methyl-D-erythritol 4-phosphate + NADP+ <=> 1-Deoxy-D-xylulose 5-phosphate + NADPH + H+ (R05688, EC 1.1.1.267). Catalysed by 1-deoxy-D-xylulose-5-phosphate reductoisomerase: J4G44_08235.
3. 2-C-Methyl-D-erythritol 4-phosphate => 4-(Cytidine 5'-diphospho)-2-C-methyl-D-erythritol. 2-C-Methyl-D-erythritol 4-phosphate + CTP <=> 4-(Cytidine 5'-diphospho)-2-C-methyl-D-erythritol + Diphosphate (R05633, EC 2.7.7.60). Catalysed by 2-C-methyl-D-erythritol 4-phosphate cytidylyltransferase: J4G44_09310.
4. 4-(Cytidine 5'-diphospho)-2-C-methyl-D-erythritol => 2-Phospho-4-(cytidine 5'-diphospho)-2-C-methyl-D-erythritol. 4-(Cytidine 5'-diphospho)-2-C-methyl-D-erythritol + ATP <=> 2-Phospho-4-(cytidine 5'-diphospho)-2-C-methyl-D-erythritol + ADP (R05634, EC 2.7.1.148). Catalysed by 4-diphosphocytidyl-2-C-methyl-D-erythritol kinase: ispE (J4G44_05795).
5. 2-Phospho-4-(cytidine 5'-diphospho)-2-C-methyl-D-erythritol => 2-C-Methyl-D-erythritol 2,4-cyclodiphosphate. 2-Phospho-4-(cytidine 5'-diphospho)-2-C-methyl-D-erythritol <=> 2-C-Methyl-D-erythritol 2,4-cyclodiphosphate + CMP (R05637, EC 4.6.1.12). Catalysed by 2-C-methyl-D-erythritol 2,4-cyclodiphosphate synthase: ispF (J4G44_09290).
6. 2-C-Methyl-D-erythritol 2,4-cyclodiphosphate => 1-Hydroxy-2-methyl-2-butenyl 4-diphosphate. 2-C-Methyl-D-erythritol 2,4-cyclodiphosphate + 2 Reduced ferredoxin <=> 1-Hydroxy-2-methyl-2-butenyl 4-diphosphate + H2O + 2 Oxidized ferredoxin (R08689, EC 1.17.7.1). Catalysed by (E)-4-hydroxy-3-methylbut-2-enyl-diphosphate synthase: ispG (J4G44_00045). Alternatively: 1-Hydroxy-2-methyl-2-butenyl 4-diphosphate + H2O + Oxidized flavodoxin <=> 2-C-Methyl-D-erythritol 2,4-cyclodiphosphate + Reduced flavodoxin (R10859, EC 1.17.7.3). Catalysed by (E)-4-hydroxy-3-methylbut-2-enyl-diphosphate synthase: ispG.
7. 1-Hydroxy-2-methyl-2-butenyl 4-diphosphate => Isopentenyl diphosphate. 1-Hydroxy-2-methyl-2-butenyl 4-diphosphate + 2 Reduced ferredoxin + 2 H+ <=> Isopentenyl diphosphate + 2 Oxidized ferredoxin + H2O (R05884, EC 1.17.7.4). Catalysed by 4-hydroxy-3-methylbut-2-en-1-yl diphosphate reductase: ispH (J4G44_01350).
8. Isopentenyl diphosphate <=> Dimethylallyl diphosphate. Reaction R01123. No gene is listed for this step.

[C10-C20 isoprenoid biosynthesis, bacteria (module M00364, partly present)]
1. Dimethylallyl diphosphate + Isopentenyl diphosphate => Geranyl diphosphate. Dimethylallyl diphosphate + Isopentenyl diphosphate <=> Diphosphate + Geranyl diphosphate (R01658, EC 2.5.1.1). Catalysed by farnesyl diphosphate synthase: J4G44_11705.
2. Geranyl diphosphate + Isopentenyl diphosphate => trans,trans-Farnesyl diphosphate. Geranyl diphosphate + Isopentenyl diphosphate <=> Diphosphate + trans,trans-Farnesyl diphosphate (R02003, EC 2.5.1.10). Catalysed by farnesyl diphosphate synthase: J4G44_11705.
3. trans,trans-Farnesyl diphosphate + Isopentenyl diphosphate => Geranylgeranyl diphosphate. Reaction R02061. No gene is listed for this step.

[Further reactions]
Acetyl-CoA <=> Acetoacetyl-CoA. 2 Acetyl-CoA <=> CoA + Acetoacetyl-CoA (R00238, EC 2.3.1.9). Catalysed by acetyl-CoA C-acetyltransferase: J4G44_05175, J4G44_05205, J4G44_08955, J4G44_09545, J4G44_09820.
1-Hydroxy-2-methyl-2-butenyl 4-diphosphate => Dimethylallyl diphosphate. Dimethylallyl diphosphate + 2 Oxidized ferredoxin + H2O <=> 1-Hydroxy-2-methyl-2-butenyl 4-diphosphate + 2 Reduced ferredoxin + 2 H+ (R08210, EC 1.17.7.4). Catalysed by 4-hydroxy-3-methylbut-2-en-1-yl diphosphate reductase: ispH.
trans,trans-Farnesyl diphosphate => di-trans,poly-cis-Undecaprenyl diphosphate. trans,trans-Farnesyl diphosphate + 8 Isopentenyl diphosphate <=> di-trans,poly-cis-Undecaprenyl diphosphate + 8 Diphosphate (R06447, EC 2.5.1.31). Catalysed by undecaprenyl diphosphate synthase: uppS (J4G44_08225).
trans,trans-Farnesyl diphosphate => all-trans-Octaprenyl diphosphate. trans,trans-Farnesyl diphosphate + 5 Isopentenyl diphosphate <=> all-trans-Octaprenyl diphosphate + 5 Diphosphate (R09248, EC 2.5.1.90). Catalysed by octaprenyl-diphosphate synthase: J4G44_05645.
